DTDP-L-rhamnose biosynthesis in Shewanella amazonensis SB2B

Class: Carbohydrate biosynthesis. Proteins placed by automatic annotation (unreviewed entries).

Member: dTDP-4-dehydrorhamnose 3,5-epimerase (EC 5.1.3.13). Genes: Sama_2237 (A1S7T6)
  dTDP-4-dehydro-6-deoxy-alpha-D-glucose = dTDP-4-dehydro-beta-L-rhamnose [RHEA:16969]
Member: dTDP-4-dehydrorhamnose reductase (EC 1.1.1.133). Genes: Sama_0509 (A1S2W3), Sama_2239 (A1S7T8)
  dTDP-beta-L-rhamnose + NADP(+) = dTDP-4-dehydro-beta-L-rhamnose + NADPH + H(+) [RHEA:21796]
